Serine biosynthesis in Mariniflexile TRM1-10

Genome GCF_003425985.1 (Bacteroidota); 4 of 4 orthologous groups present.

- SerA, Phosphoglycerate dehydrogenase (COG0111; EC 1.1.1.95): CJ739_RS08820 (WP_117174431.1, 311 aa), CJ739_RS19970 (WP_117178564.1, 316 aa)
- SerC, Phosphoserine aminotransferase (COG1932; EC 2.6.1.52): CJ739_RS19965 (WP_117178562.1, 354 aa)
- SerB, Phosphoserine phosphatase (COG0560; EC 3.1.3.3): CJ739_RS16200 (WP_117177162.1, 407 aa)
- GlyA, Glycine/serine hydroxymethyltransferase (COG0112; EC 2.1.2.1): CJ739_RS18625 (WP_117178066.1, 423 aa)
